Organism: Xenopus tropicalis

Inferred computationally, by protein orthology, from the curated human pathway; names of forms and residue numbers follow that pathway's proteins.

Steps (the source gives no order):

Reaction 1: Basigin binds MCT1, MCT3 and MCT4
2 BSG + 2 slc16a1 => BSG:MCTs
Takes place in: plasma membrane
Where:
  BSG:MCTs = complex of MCT1 homodimer, 2 BSG
  MCT1 homodimer = complex of 2 slc16a1
Evidence (PubMed): 16260747, 10921872, 11719518

Reaction 2: Basigin binds Matrix metalloproteinase-1
MMP1(100-469) (mmp1) [extracellular region] + BSG [plasma membrane] => BSG:MMP1(100-469) [plasma membrane]
Where:
  BSG:MMP1(100-469) = complex of MMP1(100-469) (mmp1), BSG
Evidence (PubMed): 10706100

Reaction 3: Caveolin-1 binds Basigin
BSG + CAV1 => Caveolin-1 bound to Basigin
Takes place in: Golgi membrane
Where:
  Caveolin-1 bound to Basigin = complex of BSG, CAV1
Evidence (PubMed): 14707126, 15201341

Reaction 4: Basigin binds CyPA
ppif [extracellular region] + BSG [plasma membrane] => BSG:PPIA [plasma membrane]
Positive regulators: HS [extracellular region]
Where:
  BSG:PPIA = complex of ppif, BSG
  HS = heparan sulfate
Evidence (PubMed): 11943775

Reaction 5: Basigin binds Mannose-carrying cell recognition molecules
Mannose-carrying cell recognition molecules + BSG => Basigin:Mannose-carrying cell recognition molecules
Takes place in: plasma membrane
Where:
  Mannose-carrying cell recognition molecules = any of MAG, Sodium/potassium-transporting ATPase beta subunit
  Sodium/potassium-transporting ATPase beta subunit = complex of ATP1B1, ATP1B2, ATP1B3
  Basigin:Mannose-carrying cell recognition molecules = complex of Mannose-carrying cell recognition molecules, BSG
Evidence (PubMed): 12558975

Reaction 6: Basigin binds to integrins
Integrin alpha3beta1, alpha6beta1 + BSG => BSG:Integrin alpha3beta1, alpha6beta1
Takes place in: plasma membrane
Where:
  Integrin alpha3beta1, alpha6beta1 = any of Integrin alpha3beta1, Integrin alpha6beta1
  Integrin alpha3beta1 = complex of ITGB1, ITGA3(33-1051)
  Integrin alpha6beta1 = complex of ITGB1, ITGA6(24-1130)
  BSG:Integrin alpha3beta1, alpha6beta1 = complex of Integrin alpha3beta1, alpha6beta1, BSG
Evidence (PubMed): 9360995

Reaction 7: CyP60 chaperones Basigin
BSG [Golgi membrane] + PPIL2 [Golgi lumen] => CyP60 complexed with Basigin [Golgi membrane]
Where:
  CyP60 complexed with Basigin = complex of BSG, PPIL2
Evidence (PubMed): 15946952

Reaction 8: Basigin homodimerises
2 BSG => BSG dimer
Takes place in: plasma membrane
Where:
  BSG dimer = complex of 2 BSG
Evidence (PubMed): 10880960

Reaction 9: Basigin binds CD98 complex
CD98hc complex + BSG => Basigin:CD98hc complex
Takes place in: plasma membrane
Where:
  CD98hc complex = any of SLC7A10:SLC3A2 heterodimer, SLC7A11:SLC3A2 heterodimer, SLC7A5:SLC3A2, SLC7A6:SLC3A2 heterodimer, SLC7A7:SLC3A2 heterodimer, SLC7A8:SLC3A2 heterodimer, SLC7A9:SLC3A2 heterodimer
  SLC7A10:SLC3A2 heterodimer = complex of SLC3A2, slc7a10
  SLC7A11:SLC3A2 heterodimer = complex of SLC7A11, SLC3A2
  SLC7A5:SLC3A2 = complex of SLC7A5, SLC3A2
  SLC7A6:SLC3A2 heterodimer = complex of SLC3A2, SLC7A6
  SLC7A7:SLC3A2 heterodimer = complex of SLC7A7, SLC3A2
  SLC7A8:SLC3A2 heterodimer = complex of SLC7A8, SLC3A2
  SLC7A9:SLC3A2 heterodimer = complex of SLC7A9, SLC3A2
  Basigin:CD98hc complex = complex of CD98hc complex, BSG
Evidence (PubMed): 15901826

Members (21): atp1b1, atp1b2, atp1b3, bsg, cav1, itga3, itga6, itgb1, mag, mmp1, ppif, ppil2, slc16a1, slc3a2, slc7a10, slc7a11, slc7a5, slc7a6, slc7a7, slc7a8, slc7a9

Name of the pathway: Basigin interactions
Reactome R-XTR-210991

Part of: Cell surface interactions at the vascular wall

Evidence (PubMed): 17700972